A KEGG organism pathway
Organism: Phyllostomus discolor (pale spear-nosed bat) (Eukaryotes > Animals > Mammals > Chiroptera)
The steps and any description are KEGG's general ones. This genome's genes are matched to them by orthology.

Genes:
ATP4A (114511655): potassium-transporting ATPase alpha chain 1 isoform X2 [K01542; EC 7.2.2.19]
ATP4B (114508905): potassium-transporting ATPase subunit beta isoform X1 [K01543; EC 7.2.2.19]
ATP6V1A (114489695): V-type proton ATPase catalytic subunit A [K02145; EC 7.1.2.2]
ATP6V0D1 (114488155): V-type H+-transporting ATPase subunit d [K02146]
ATP6V0D2 (114502034): V-type H+-transporting ATPase subunit d [K02146]
ATP6V1B1 (114500672): V-type proton ATPase subunit B, kidney isoform isoform X1 [K02147]
ATP6V1B2 (114502755): V-type proton ATPase subunit B, brain isoform [K02147]
ATP6V1C2 (114499941): V-type H+-transporting ATPase subunit C [K02148]
ATP6V1C1 (114514646): V-type H+-transporting ATPase subunit C [K02148]
ATP6V1D (114492275): V-type H+-transporting ATPase subunit D [K02149]
ATP6V1E2 (114500463): V-type H+-transporting ATPase subunit E [K02150]
ATP6V1E1 (114508618): V-type H+-transporting ATPase subunit E [K02150]
ATP6V1F (114507733): V-type H+-transporting ATPase subunit F [K02151]
ATP6V1G2 (114494461): V-type H+-transporting ATPase subunit G [K02152]
ATP6V1G1 (114498414): V-type H+-transporting ATPase subunit G [K02152]
ATP6V1G3 (114512461): V-type H+-transporting ATPase subunit G [K02152]
ATP6V0E2 (114507863): V-type H+-transporting ATPase subunit e [K02153]
ATP6V0E1 (114509817): V-type H+-transporting ATPase subunit e [K02153]
118497701: V-type H+-transporting ATPase subunit e [K02153]
TCIRG1 (114500805): V-type proton ATPase 116 kDa subunit a3 [K02154]
ATP6V0A1 (114502489): V-type proton ATPase 116 kDa subunit a1 isoform X5 [K02154]
ATP6V0A4 (114508161): LOW QUALITY PROTEIN: V-type proton ATPase 116 kDa subunit a [K02154]
ATP6V0A2 (114509643): V-type proton ATPase 116 kDa subunit a2 [K02154]
ATP6V0C (114495593): V-type H+-transporting ATPase 16kDa proteolipid subunit [K02155]
SLC4A1 (114502807): band 3 anion transport protein isoform X2 [K06573]
SLC12A7 (114496073): solute carrier family 12 (potassium/chloride transporter), member 7 [K13627]
114501998: LOW QUALITY PROTEIN: carbonic anhydrase 2 [K18245; EC 4.2.1.1]

Name of this pathway: Collecting duct acid secretion - Phyllostomus discolor (pale spear-nosed bat)
KEGG pathway pdic04966
Class: Organismal Systems > Excretory system

One of the important roles of the collecting duct segment of the kidney nephron is acid secretion. As daily food intake loads acid into the body, urinary acid excretion is essential, and urine pH can drop as low as 4.5. The alpha-intercalated cell of collecting duct is the main responsible for hydrogen secretion into the urine. The carbon dioxide, which is generated in the cells and enters from the blood, is changed to carbonic acid. This carbonic acid is divided into hydrogen ion and bicarbonate ion. Intracellular CA II catalyses the formation of these ions. The hydrogen ion is secreted into the lumen by the luminal H(+)-ATPase. The bicarbonate ion is transported to the blood side by the anion exchanger type 1. Hydrogen ion in the lumen is trapped by urinary buffers. These include ammonium and phosphate.
